Carbohydrates and related molecules in Pseudonocardia autotrophica DSM 535
Subsystem of EMBL GEMs Pseudonocardia autotrophica DSM 535, a genome-scale metabolic model of Pseudonocardia autotrophica DSM 535. It holds 9 reactions and 6 genes.
The model file names no subsystems; reactions are grouped by the subsystem or pathway that their identifiers have in BiGG, VMH, KEGG or MetaCyc, so a group may be only a fragment of its pathway.

- H2O + NAD+ + Propanal => 2 H+ + NADH + Propionate (n-C3:0) in the cytosol. Aldehyde dehydrogenase  propanal  NAD, encoded by WP_085915233.1 or WP_085916925.1.
- H2O + NAD+ + Aminoacetaldehyde => Glycine + H+ + NADH in the cytosol. Aldehyde dehydrogenase  aminoacetaldehyde  NAD, encoded by WP_085915233.1 or WP_085916925.1.
- H2O + NAD+ + Hexanal => 2 H+ + Hexanoate (n-C6:0) + NADH in the cytosol. Aldehyde dehydrogenase  hexanal  NAD (EC 1.2.1.3, 1.2.1.36, 1.2.1.48), encoded by WP_085915233.1 or WP_085916925.1.
- L-Arabinose + H+ + NADPH <=> NADP+ + L Arabinitol in the cytosol. Arabinose reductase (EC 1.1.1.2, 1.1.1.21), encoded by WP_085910652.1.
- H2O + Formamide => Formate + Ammonium in the cytosol. FORAMD (EC 3.5.1.49), encoded by WP_085914277.1.
- ATP + D Gluconate => 6-Phospho-D-gluconate + ADP + H+ in the cytosol. Gluconokinase (EC 2.7.1.12), no gene assigned.
- 3 H2O + Alpha L Arabinan => 3 L-Arabinose in the extracellular space. Alpha N arabinofuranosidase, encoded by WP_085911935.1.
- Beta D glucose 6 phosphate <=> Beta D Glucose 1 phosphate in the cytosol. B phosphoglucomutase (EC 5.4.2.6), no gene assigned.
- H+ + L-tartrate => CO2 + (R)-Glycerate in the cytosol. Tartrate decarboxylase (EC 4.1.1.73), encoded by WP_085915745.1.

Genes: WP_085915233.1, WP_085916925.1, WP_085910652.1, WP_085914277.1, WP_085911935.1, WP_085915745.1